Phospholipid metabolism in Equus caballus

Class: Lipid metabolism. Proteins placed by automatic annotation (unreviewed entries).

Member: 1-acylglycerophosphocholine O-acyltransferase (EC 2.3.1.23); 1-acylglycerol-3-phosphate O-acyltransferase (EC 2.3.1.51); 1-alkylglycerophosphocholine O-acetyltransferase (EC 2.3.1.67); plasmalogen synthase (EC 2.3.1.25). Genes: LPCAT2 (F6ZNP6)
  a 1-acyl-sn-glycero-3-phosphocholine + an acyl-CoA = a 1,2-diacyl-sn-glycero-3-phosphocholine + CoA [RHEA:12937]
  1-hexadecanoyl-sn-glycero-3-phosphocholine + (9Z)-octadecenoyl-CoA = 1-hexadecanoyl-2-(9Z-octadecenoyl)-sn-glycero-3-phosphocholine + CoA [RHEA:35991]
  a 1-acyl-sn-glycero-3-phosphate + an acyl-CoA = a 1,2-diacyl-sn-glycero-3-phosphate + CoA [RHEA:19709]
  a 1-O-alkyl-sn-glycero-3-phosphocholine + acetyl-CoA = a 1-O-alkyl-2-acetyl-sn-glycero-3-phosphocholine + CoA [RHEA:18461]
  1-hexadecanoyl-sn-glycero-3-phosphocholine + acetyl-CoA = 1-hexadecanoyl-2-acetyl-sn-glycero-3-phosphocholine + CoA [RHEA:37703]
  a 1-O-(1Z-alkenyl)-sn-glycero-3-phosphocholine + an acyl-CoA = a 1-O-(1Z-alkenyl)-2-acyl-sn-glycero-3-phosphocholine + CoA [RHEA:10344]
  1-O-hexadecyl-sn-glycero-3-phosphocholine + acetyl-CoA = 1-O-hexadecyl-2-acetyl-sn-glycero-3-phosphocholine + CoA [RHEA:37719]
  1-hexadecanoyl-sn-glycero-3-phosphate + (9Z)-octadecenoyl-CoA = 1-hexadecanoyl-2-(9Z-octadecenoyl)-sn-glycero-3-phosphate + CoA [RHEA:33187]
  1-(9Z-octadecenoyl)-sn-glycero-3-phosphate + (9Z)-octadecenoyl-CoA = 1,2-di-(9Z-octadecenoyl)-sn-glycero-3-phosphate + CoA [RHEA:37131]
  1-(9Z-octadecenoyl)-sn-glycero-3-phosphate + tetradecanoyl-CoA = 1-(9Z)-octadecenoyl-2-tetradecanoyl-sn-glycero-3-phosphate + CoA [RHEA:37171]
  pentadecanoyl-CoA + 1-(9Z-octadecenoyl)-sn-glycero-3-phosphate = 1-(9Z)-octadecenoyl-2-pentadecanoyl-sn-glycero-3-phosphate + CoA [RHEA:37175]
  1-O-octadecyl-sn-glycero-3-phosphocholine + acetyl-CoA = 1-O-octadecyl-2-acetyl-sn-glycero-3-phosphocholine + CoA [RHEA:37699]
  1-O-octadecyl-sn-glycero-3-phosphocholine + (5Z,8Z,11Z,14Z)-eicosatetraenoyl-CoA = 1-O-octadecyl-2-(5Z,8Z,11Z,14Z)-eicosatetraenoyl-sn-glycero-3-phosphocholine + CoA [RHEA:37747]
  a 1-O-(1Z-alkenyl)-sn-glycero-3-phosphocholine + acetyl-CoA = 1-O-(1Z)-alkenyl-2-acetyl-sn-glycero-3-phosphocholine + CoA [RHEA:37711]
  1-(9Z-octadecenoyl)-sn-glycero-3-phosphate + (9Z,12Z)-octadecadienoyl-CoA = 1-(9Z)-octadecenoyl-2-(9Z,12Z)-octadecadienoyl-sn-glycero-3-phosphate + CoA [RHEA:37159]
  1-heptadecanoyl-sn-glycero-3-phosphate + (9Z)-octadecenoyl-CoA = 1-heptadecanoyl-2-(9Z)-octadecenoyl-sn-glycero-3-phosphate + CoA [RHEA:37151]
  1-octadecanoyl-sn-glycero-3-phosphocholine + acetyl-CoA = 1-octadecanoyl-2-acetyl-sn-glycero-3-phosphocholine + CoA [RHEA:37707]
  1-(9Z-octadecenoyl)-sn-glycero-3-phosphate + hexadecanoyl-CoA = 1-(9Z)-octadecenoyl-2-hexadecanoyl-sn-glycero-3-phosphate + CoA [RHEA:37143]
  heptadecanoyl-CoA + 1-(9Z-octadecenoyl)-sn-glycero-3-phosphate = 1-(9Z)-octadecenoyl-2-heptadecanoyl-sn-glycero-3-phosphate + CoA [RHEA:37155]
  1-octadecanoyl-sn-glycero-3-phosphate + (9Z)-octadecenoyl-CoA = 1-octadecanoyl-2-(9Z-octadecenoyl)-sn-glycero-3-phosphate + CoA [RHEA:37163]
  nonadecanoyl-CoA + 1-(9Z-octadecenoyl)-sn-glycero-3-phosphate = 1-(9Z)-octadecenoyl-2-nonadecanoyl-sn-glycero-3-phosphate + CoA [RHEA:37595]
Member: phosphatidate phosphatase (EC 3.1.3.4); diacylglycerol diphosphate phosphatase (EC 3.6.1.75); 2-lysophosphatidate phosphatase (EC 3.1.3.106). Genes: PLPP1 (A0A3Q2GUW2)
  a 1,2-diacyl-sn-glycero-3-phosphate + H2O = a 1,2-diacyl-sn-glycerol + phosphate [RHEA:27429]
  N-(octanoyl)-sphing-4-enine-1-phosphate + H2O = N-octanoylsphing-4-enine + phosphate [RHEA:62040]
  sphing-4-enine 1-phosphate + H2O = sphing-4-enine + phosphate [RHEA:27518]
  a monoacyl-sn-glycero-3-phosphate + H2O = a monoacylglycerol + phosphate [RHEA:46736]
  (9Z)-octadecenoyl-sn-glycero-3-phosphate + H2O = (9Z-octadecenoyl)-glycerol + phosphate [RHEA:50884]
  1,2-dihexadecanoyl-sn-glycero-3-phosphate + H2O = 1,2-dihexadecanoyl-sn-glycerol + phosphate [RHEA:43236]
  N-(9Z-octadecenoyl)-ethanolamine phosphate + H2O = N-(9Z-octadecenoyl) ethanolamine + phosphate [RHEA:62160]
  1,2-di-(9Z-octadecenoyl)-sn-glycero-3-phosphate + H2O = 1,2-di-(9Z-octadecenoyl)-sn-glycerol + phosphate [RHEA:43244]
  an N-acylsphing-4-enine 1-phosphate + H2O = an N-acylsphing-4-enine + phosphate [RHEA:33743]
  1-(9Z-octadecenoyl)-sn-glycero-3-phosphate + H2O = 1-(9Z-octadecenoyl)-sn-glycerol + phosphate [RHEA:39835]
  a 1,2-diacyl-sn-glycerol 3-diphosphate + H2O = a 1,2-diacyl-sn-glycero-3-phosphate + phosphate + H(+) [RHEA:27449]
  1-hexadecanoyl-2-(9Z-octadecenoyl)-sn-glycero-3-phosphate + H2O = 1-hexadecanoyl-2-(9Z-octadecenoyl)-sn-glycerol + phosphate [RHEA:41255]
  a 1-acyl-sn-glycero-3-phosphate + H2O = a 1-acyl-sn-glycerol + phosphate [RHEA:33155]
Member: phosphatidate phosphatase (EC 3.1.3.4); diacylglycerol diphosphate phosphatase (EC 3.6.1.75); 2-lysophosphatidate phosphatase (EC 3.1.3.106). Genes: PLPP1 (F6U627)
  a 1,2-diacyl-sn-glycero-3-phosphate + H2O = a 1,2-diacyl-sn-glycerol + phosphate [RHEA:27429]
  N-(9Z-octadecenoyl)-ethanolamine phosphate + H2O = N-(9Z-octadecenoyl) ethanolamine + phosphate [RHEA:62160]
  sphing-4-enine 1-phosphate + H2O = sphing-4-enine + phosphate [RHEA:27518]
  an N-acylsphing-4-enine 1-phosphate + H2O = an N-acylsphing-4-enine + phosphate [RHEA:33743]
  (9Z)-octadecenoyl-sn-glycero-3-phosphate + H2O = (9Z-octadecenoyl)-glycerol + phosphate [RHEA:50884]
  1,2-dihexadecanoyl-sn-glycero-3-phosphate + H2O = 1,2-dihexadecanoyl-sn-glycerol + phosphate [RHEA:43236]
  a monoacyl-sn-glycero-3-phosphate + H2O = a monoacylglycerol + phosphate [RHEA:46736]
  1,2-di-(9Z-octadecenoyl)-sn-glycero-3-phosphate + H2O = 1,2-di-(9Z-octadecenoyl)-sn-glycerol + phosphate [RHEA:43244]
  N-(octanoyl)-sphing-4-enine-1-phosphate + H2O = N-octanoylsphing-4-enine + phosphate [RHEA:62040]
  a 1,2-diacyl-sn-glycerol 3-diphosphate + H2O = a 1,2-diacyl-sn-glycero-3-phosphate + phosphate + H(+) [RHEA:27449]
  1-(9Z-octadecenoyl)-sn-glycero-3-phosphate + H2O = 1-(9Z-octadecenoyl)-sn-glycerol + phosphate [RHEA:39835]
  1-hexadecanoyl-2-(9Z-octadecenoyl)-sn-glycero-3-phosphate + H2O = 1-hexadecanoyl-2-(9Z-octadecenoyl)-sn-glycerol + phosphate [RHEA:41255]
  a 1-acyl-sn-glycero-3-phosphate + H2O = a 1-acyl-sn-glycerol + phosphate [RHEA:33155]
Other members. Genes: PLPP5 (F6VCP3), LPCAT1 (F6XU44), PLPP4 (A0A3Q2HE45), ENSECAG00000015105.3 (A0A3Q2HWR3)
